Organism: Bos taurus

Inferred computationally, by protein orthology, from the curated human pathway; names of forms and residue numbers follow that pathway's proteins.

Steps, following the curated links (steps without a link are placed after those that make their inputs):

Reaction 1: p38 MAPK phosphorylates NCF1 at Ser345
Equation: NCF1:NCF2:NCF4 + ATP -> p-S-345-NCF1:NCF2:NCF4 + ADP
Location: cytosol
Catalyst: p-p38 MAPK alpha/beta, protein serine/threonine kinase activity (EC 2.7.11.-)
Where:
  NCF1:NCF2:NCF4 = complex of NCF2, A0A3Q1MKI4, NCF1
  p-S-345-NCF1:NCF2:NCF4 = complex of phospho-NCF1, NCF2, A0A3Q1MKI4
  phospho-NCF1: with O-phospho-L-serine at 345
  p-p38 MAPK alpha/beta = any of p-T180,Y182-MAPK11, p-T180,Y182-MAPK14
  p-T180,Y182-MAPK11: with O-phospho-L-threonine at 180, O4'-phospho-L-tyrosine at 182
  p-T180,Y182-MAPK14: with O-phospho-L-threonine at 180, O4'-phospho-L-tyrosine at 182
PMID: 16778989, 25877926, 8130204, 9435318, 14530365, 10400704, 15588255, 15995580, 27558335, 11796733, 12732142, 15147273
Next: step 3

Reaction 2: MAPK1 or MAPK3 phosphorylates NCF1 at Ser345
Equation: NCF1:NCF2:NCF4 + ATP -> p-S-345-NCF1:NCF2:NCF4 + ADP
Location: cytosol
Catalyst: p-ERK dimer, MAP kinase activity (EC 2.7.11.24)
Where:
  p-ERK dimer = any of p-T202, Y204 MAPK3 dimer, p-T185,Y187 MAPK1 dimer
  p-T202, Y204 MAPK3 dimer = complex of 2 p-T202,Y204-MAPK3
  p-T202,Y204-MAPK3: with O-phospho-L-threonine at 202, O4'-phospho-L-tyrosine at 204
  p-T185,Y187 MAPK1 dimer = complex of 2 p-T185,Y187-MAPK1
  p-T185,Y187-MAPK1: with O-phospho-L-threonine at 185, O4'-phospho-L-tyrosine at 187
PMID: 16778989, 8130204, 25877926, 9435318, 14530365, 10400704, 15588255, 15995580, 27558335, 11796733, 12732142, 15147273
Next: step 3

Reaction 3: PIN1 binds p-S345-NCF1
Equation: p-S-345-NCF1:NCF2:NCF4 + PIN1 -> PIN1:p-S-345-NCF1:NCF2:NCF4
Location: cytosol
Catalyst: PIN1, peptidyl-prolyl cis-trans isomerase activity (EC 5.2.1.8)
Where:
  PIN1:p-S-345-NCF1:NCF2:NCF4 = complex of phospho-NCF1, NCF2, PIN1, A0A3Q1MKI4
PMID: 25877926, 20956805, 27558335, 21852138
Next: step 4

Reaction 4: PKC phosphorylates NCF1
Equation: 5 ATP + PIN1:p-S-345-NCF1:NCF2:NCF4 -> 5 ADP + PIN1:p-S-6S-NCF1:NCF2:NCF4
Location: cytosol
Catalyst: p-PKCA,p-PKCB,p-PKCZ,p-PKCD, diacylglycerol-dependent serine/threonine kinase activity (EC 2.7.11.13)
Where:
  PIN1:p-S-6S-NCF1:NCF2:NCF4 = complex of NCF2, PIN1, A0A3Q1MKI4, p-6S-NCF1
  p-6S-NCF1: with O-phospho-L-serine at 303, O-phospho-L-serine at 304, O-phospho-L-serine at 320, O-phospho-L-serine at 328, O-phospho-L-serine at 345, O-phospho-L-serine at 348
  p-PKCA,p-PKCB,p-PKCZ,p-PKCD = any of p-T410-PRKCZ, p-T500-PRKCB, p-T507-PRKCD homologue F1MZX0
  p-T410-PRKCZ: with O-phospho-L-threonine at 410
  p-T500-PRKCB: with O-phospho-L-threonine at 500
  p-T507-PRKCD homologue F1MZX0: with O-phospho-L-threonine at 507
PMID: 20956805, 15995580, 11917128, 27558335, 11145703, 12056906, 15147273, 12732142, 29757466, 19372727, 8089108

Reaction 5: RAC2:GTP binds NOX2 complex
Equation: NOX2 complex + RAC2:GTP -> NOX2 complex:RAC2:GTP
Location: phagocytic vesicle membrane
Where:
  NOX2 complex = complex of p-6S-NCF1, flavocytochrome b558 catalytic core, p-T154,S315-NCF4 homologue A0A3Q1MKI4, phospho-NCF2
  flavocytochrome b558 catalytic core = complex of CYBA, CYBB
  p-T154,S315-NCF4 homologue A0A3Q1MKI4: with O-phospho-L-threonine at 154, O-phospho-L-serine at 315
  phospho-NCF2: with O-phospho-L-threonine at 233
  RAC2:GTP = complex of GTP, RAC2
  NOX2 complex:RAC2:GTP = complex of NOX2 complex, RAC2:GTP
PMID: 11145705, 1660188, 10455184, 18347018, 11090627
Next: step 7, step 6
Leads on, in another pathway, to: NOX2 generates superoxide anion from oxygen

Reaction 6: S100A8:S100A9:AA:Ca(2+) binds NOX2 complex
Equation: S100A8:S100A9:AA:Ca2+ [cytosol] + NOX2 complex:RAC2:GTP [phagocytic vesicle membrane] -> NOX2 complex:S100A8:S100A9:Ca2+ [phagocytic vesicle membrane]
Where:
  S100A8:S100A9:AA:Ca2+ = complex of AA, 2 S100A8:S100A9, 4 Ca2+
  AA = arachidonate
  S100A8:S100A9 = complex of S100A8, S100A9
  NOX2 complex:S100A8:S100A9:Ca2+ = complex of S100A8:S100A9:AA:Ca2+, NOX2 complex:RAC2:GTP
PMID: 17553524, 12719414, 23276281, 23980663, 15642721, 22808130, 21239714, 24245608, 23431180, 25597447, 22867131, 12084065, 16690079

Reaction 7: Production of phagocyte oxygen radicals by NOX2 complex bound to RAC2:GTP
Equation: NADPH [cytosol] + 2 O2 [phagolysosome] -> NADP+ [cytosol] + 2 O2.- [phagolysosome] + H+ [cytosol]
Catalyst: NOX2 complex:RAC2:GTP [phagocytic vesicle membrane], superoxide-generating NAD(P)H oxidase activity (EC 1.6.3)
Activators (+): PI3P [cytosol] | NOX2 complex:S100A8:S100A9:Ca2+ [phagocytic vesicle membrane]
Where:
  O2.- = superoxide
  PI3P = 1-phosphatidyl-1D-myo-inositol 3-phosphate(3-)
PMID: 11145705, 1660188, 23875749, 20813901, 10072071, 9804763, 18347018, 15591124, 8089108

Reaction 8: NADPH oxidase 2 generates superoxide from oxygen
Equation: NADPH [cytosol] + 2 O2 [extracellular region] -> 2 O2.- [extracellular region] + NADP+ [cytosol] + H+ [cytosol]
Catalyst: NOX2 complex:RAC1:GTP [plasma membrane], superoxide-generating NAD(P)H oxidase activity (EC 1.6.3)
Where:
  NOX2 complex:RAC1:GTP = complex of NOX2 complex, RAC1:GTP
  RAC1:GTP = complex of GTP, Ghost homologue of RAC1
PMID: 17237347

Reaction 9: PIK3C3:PIK3R4 phosphorylates PI to PI3P
Equation: PI + ATP -> PI3P + ADP
Location: cytosol
Catalyst: PIK3C3:PIK3R4 [phagocytic vesicle membrane], 1-phosphatidylinositol-3-kinase activity (active unit: PIK3C3) (EC 2.7.1.137)
Where:
  PI = 1-phosphatidyl-1D-myo-inositol(1-)
  PIK3C3:PIK3R4 = complex of PIK3C3, PIK3R4
PMID: 22608991, 20473789, 23289851, 28096301

Reaction 10: NOX3 complex:RAC1:GTP generates superoxide from oxygen
Equation: NADPH [cytosol] + 2 O2 [extracellular region] -> 2 O2.- [extracellular region] + NADP+ [cytosol] + H+ [cytosol]
Catalyst: NOX3 complex:RAC1:GTP [plasma membrane], superoxide-generating NAD(P)H oxidase activity (EC 1.6.3)
Where:
  NOX3 complex:RAC1:GTP = complex of NOX3 Complex, RAC1:GTP
  NOX3 Complex = complex of CYBA, NOX3, NCF2, NCF1
PMID: 15824103, 16507994, 17583407, 18347018

Members (19): A0A3Q1MKI4, CYBA, CYBB, F1MZX0, MAPK1, MAPK11, MAPK14, MAPK3, NCF1, NCF2, NOX3, PIK3C3, PIK3R4, PIN1, PRKCB, PRKCZ, RAC2, S100A8, S100A9

These steps make up the pathway: RHO GTPases Activate NADPH Oxidases
Reactome R-BTA-5668599

Parent pathway: RHO GTPase Effectors

PMID: 11145705, 16636067, 1660188, 23875749, 16762923, 16507994, 10072071, 17237347, 11896053, 19628035